MapMan bin: RNA biosynthesis > DNA-dependent RNA polymerase (Pol) complexes > Pol I-V shared regulatory components > subunit 12
Species: Brassica napus
Database: MapMan bin assignment (PLAZA 5.0)
Identifier: 15.1.6.10
Parent bin: RNA biosynthesis > DNA-dependent RNA polymerase (Pol) complexes > Pol I-V shared regulatory components

Genes assigned to this bin (8):
- C06p09480
- A06p00840
- C05p31860
- C06p15220
- A05p17960
- C03p91710
- C08p50400
- A08p01450
